Oxidative Phosphorylation in Chania multitudinisentens RB-25
Subsystem of KBase model GCF_000520015.2, a genome-scale metabolic model of Chania multitudinisentens RB-25. It holds 19 reactions and 44 genes.
The model file names no subsystems; reactions are grouped by the subsystem or pathway that their identifiers have in BiGG, VMH, KEGG or MetaCyc, so a group may be only a fragment of its pathway.

1. hydrogenase (ubiquinone-8: 2 protons) (rxn10118_c0), EC 1.18.99.1
   2 H+ [cytosol] + H2 [cytosol] + Ubiquinone-8 [cytosol] -> 2 H+ [extracellular space] + Ubiquinol-8 [cytosol]
   Genes: (Z042_RS13900 and Z042_RS13885) or Z042_RS20725

2. succinate dehyrdogenase (rxn10126_c0)
   FADH2 + Ubiquinone-8 -> FAD + H+ + Ubiquinol-8  (cytosol)
   Genes: (Z042_RS20755 and Z042_RS01590 and Z042_RS01595 and Z042_RS20750) or Z042_RS20765 or Z042_RS20760

3. Glucose dehydrogenase (ubiquinone-8 as acceptor) (rxn10116_c0)
   H2O [cytosol] + D-Glucose [cytosol] + Ubiquinone-8 [extracellular space] -> H+ [cytosol] + GLCN [cytosol] + Ubiquinol-8 [extracellular space]
   Genes: Z042_RS19325

4. NAD(P) transhydrogenase (rxn10125_c0), EC 1.6.1.1
   NADH [cytosol] + NADP [cytosol] + 2 H+ [extracellular space] <-> NAD [cytosol] + NADPH [cytosol] + 2 H+ [cytosol]
   Genes: (Z042_RS15775 and Z042_RS15780) or Z042_RS04860

5. lactate oxidation (rxn08792_c0), EC 1.1.2.3
   L-Lactate + Ubiquinone-8 -> Pyruvate + Ubiquinol-8  (cytosol)
   Genes: Z042_RS07565

6. formate dehydrogenase (quinone-8: 2 protons) (rxn10114_c0), EC 1.2.2.1
   Formate [cytosol] + 3 H+ [cytosol] + Ubiquinone-8 [cytosol] -> CO2 [cytosol] + 2 H+ [extracellular space] + Ubiquinol-8 [cytosol]
   Genes: Z042_RS03730 and Z042_RS03740 and Z042_RS15930 and Z042_RS09440 and Z042_RS15935 and Z042_RS03745 and Z042_RS15940 and Z042_RS14415 and Z042_RS03735

7. Nitrate reductase (Ubiquinol-8) (rxn10120_c0), EC 1.7.99.4
   2 H+ [cytosol] + Nitrate [cytosol] + Ubiquinol-8 [cytosol] -> H2O [cytosol] + 2 H+ [extracellular space] + Nitrite [cytosol] + Ubiquinone-8 [cytosol]
   Genes: Z042_RS11275 or (Z042_RS11280 and Z042_RS11295 and Z042_RS11290 and Z042_RS11285)

8. Nitrate reductase (Menaquinol-8) (rxn10121_c0)
   2 H+ [cytosol] + Nitrate [cytosol] + Menaquinol 8 [cytosol] <-> H2O [cytosol] + 2 H+ [extracellular space] + Nitrite [cytosol] + Menaquinone 8 [cytosol]
   Genes: Z042_RS11275

9. Trimethylamine N-oxide reductase (menaquinol 8) (rxn09313_c0)
   H+ + (CH3)3NO + Menaquinol 8 <-> H2O + (CH3)3N + Menaquinone 8  (cytosol)
   Genes: Z042_RS18960 and Z042_RS18955 and Z042_RS18965 and Z042_RS10295 and Z042_RS10290 and Z042_RS10300

10. Trimethylamine N-oxide reductase (demethylmenaquinol 8) (rxn09315_c0)
   H+ + (CH3)3NO + 2-Demethylmenaquinol 8 <-> H2O + (CH3)3N + 2-Demethylmenaquinone 8  (cytosol)
   Genes: Z042_RS18960 and Z042_RS18955 and Z042_RS18965 and Z042_RS10295 and Z042_RS10290 and Z042_RS10300

11. quinone reductase (rxn08976_c0), EC 1.6.5.2, 1.6.5.3
   NADH + H+ + 2-Demethylmenaquinone 8 -> NAD + 2-Demethylmenaquinol 8  (cytosol)
   Genes: Z042_RS09055 and Z042_RS17285

12. Dimethyl sulfoxide reductase (Demethylmenaquinol 8) (rxn08356_c0)
   DMSO + 2-Demethylmenaquinol 8 <-> H2O + Methyl sulfide + 2-Demethylmenaquinone 8  (cytosol)
   Genes: Z042_RS18960 and Z042_RS18955 and Z042_RS18965 and Z042_RS10295 and Z042_RS10290 and Z042_RS10300

13. Dimethyl sulfoxide reductase (Menaquinol 8) (rxn08354_c0)
   DMSO + Menaquinol 8 <-> H2O + Methyl sulfide + Menaquinone 8  (cytosol)
   Genes: Z042_RS18960 and Z042_RS18955 and Z042_RS18965 and Z042_RS10295 and Z042_RS10290 and Z042_RS10300

14. NADH dehydrogenase (menaquinone-8 & 0 protons) (rxn08971_c0), EC 1.6.5.3
   NADH + H+ + Menaquinone 8 -> NAD + Menaquinol 8  (cytosol)
   Genes: Z042_RS09055 and Z042_RS17285

15. cytochrome oxidase bd (menaquinol-8: 2 protons) (rxn10806_c0)
   0.5 O2 [cytosol] + 2 H+ [cytosol] + Menaquinol 8 [cytosol] -> H2O [cytosol] + 2 H+ [extracellular space] + Menaquinone 8 [cytosol]
   Genes: Z042_RS21770 or Z042_RS20725 or Z042_RS21780 or Z042_RS20720 or Z042_RS20765 or Z042_RS21785 or Z042_RS21775

16. glycerol-3-phosphate dehydrogenase (menaquinone-8) (rxn08557_c0), EC 1.1.99.5
   Glycerol-3-phosphate + Menaquinone 8 -> Glycerone-phosphate + Menaquinol 8  (cytosol)
   Genes: Z042_RS05505 or (Z042_RS02910 and Z042_RS02905)

17. L-Lactate dehydrogenase (menaquinone) (rxn08793_c0), EC 1.1.2.3
   L-Lactate + Menaquinone 8 -> Pyruvate + Menaquinol 8  (cytosol)
   Genes: Z042_RS07565

18. Hydrogenase (menaquinone8: 2 protons) (rxn10119_c0), EC 1.18.99.1
   2 H+ [cytosol] + H2 [cytosol] + Menaquinone 8 [cytosol] -> 2 H+ [extracellular space] + Menaquinol 8 [cytosol]
   Genes: Z042_RS13900 and Z042_RS13885

19. Hydrogenase (Demethylmenaquinone-8: 2 protons) (rxn10117_c0), EC 1.18.99.1
   2 H+ [cytosol] + H2 [cytosol] + 2-Demethylmenaquinone 8 [cytosol] -> 2 H+ [extracellular space] + 2-Demethylmenaquinol 8 [cytosol]
   Genes: Z042_RS13900 and Z042_RS13885

Genes: Z042_RS13900, Z042_RS13885, Z042_RS20725, Z042_RS20755, Z042_RS01590, Z042_RS01595, Z042_RS20750, Z042_RS20765, Z042_RS20760, Z042_RS18960, Z042_RS18955, Z042_RS18965, Z042_RS10295, Z042_RS10290, Z042_RS10300, Z042_RS09055, Z042_RS17285, Z042_RS19325, Z042_RS15775, Z042_RS15780, Z042_RS04860, Z042_RS07565, Z042_RS03730, Z042_RS03740, Z042_RS15930, Z042_RS09440, Z042_RS15935, Z042_RS03745, Z042_RS15940, Z042_RS14415, Z042_RS03735, Z042_RS05505, Z042_RS02910, Z042_RS02905, Z042_RS11275, Z042_RS11280, Z042_RS11295, Z042_RS11290, Z042_RS11285, Z042_RS21770, Z042_RS21780, Z042_RS20720, Z042_RS21785, Z042_RS21775